A KEGG organism pathway
Organism: Methylocella tundrae (Prokaryotes > Bacteria > Alphaproteobacteria > Methylocella)
Derived from the reference map by orthology, which does not show that the pathway is active here.

Reaction sequence 1
1) L-Aspartate => Iminoaspartate. L-Aspartate + Oxygen <=> Iminoaspartate + Hydrogen peroxide (R00481, EC 1.4.3.16). Catalysed by L-aspartate oxidase: nadB (MTUNDRAET4_0435).
2) Iminoaspartate => Quinolinate. Quinolinate + 2 H2O + Orthophosphate <=> Iminoaspartate + Glycerone phosphate (R04292, EC 2.5.1.72). Catalysed by quinolinate synthase: nadA (MTUNDRAET4_0434).
3) Quinolinate => Nicotinate D-ribonucleotide. Nicotinate D-ribonucleotide + Diphosphate + CO2 <=> Quinolinate + 5-Phospho-alpha-D-ribose 1-diphosphate (R03348, EC 2.4.2.19). Catalysed by nicotinate-nucleotide pyrophosphorylase (carboxylating): nadC (MTUNDRAET4_0436).
4) Nicotinate D-ribonucleotide <=> Deamino-NAD+. ATP + Nicotinate D-ribonucleotide <=> Diphosphate + Deamino-NAD+ (R03005, EC 2.7.7.18). Catalysed by nicotinate-nucleotide adenylyltransferase: nadD (MTUNDRAET4_2062).
5) Deamino-NAD+ => NAD+. ATP + Deamino-NAD+ + Ammonia <=> AMP + Diphosphate + NAD+ (R00189, EC 6.3.1.5). Catalysed by NAD+ synthase: nadE (MTUNDRAET4_0178). Alternatively: ATP + Deamino-NAD+ + L-Glutamine + H2O <=> AMP + Diphosphate + NAD+ + L-Glutamate (R00257, EC 6.3.5.1). Catalysed by NAD+ synthase (glutamine-hydrolysing): nadE (MTUNDRAET4_0216.1).

Further reactions
  Nicotinate D-ribonucleotide <=> Nicotinate. Nicotinate D-ribonucleotide + Diphosphate + ADP + Orthophosphate <=> Nicotinate + 5-Phospho-alpha-D-ribose 1-diphosphate + ATP + H2O + H+ (R01724, EC 6.3.4.21). Catalysed by nicotinate phosphoribosyltransferase: pncB (MTUNDRAET4_1803).
  Nicotinate D-ribonucleotide => Nicotinate D-ribonucleoside. Nicotinate D-ribonucleotide + H2O <=> Nicotinate D-ribonucleoside + Orthophosphate (R03346, EC 3.1.3.5). Catalysed by 5'/3'-nucleotidase: surE (MTUNDRAET4_4003).
  Deamino-NAD+ => Nicotinate D-ribonucleotide. Deamino-NAD+ + H2O <=> AMP + Nicotinate D-ribonucleotide (R03004, EC 3.6.1.22, 3.6.1.9). Catalysed by NAD+ diphosphatase: MTUNDRAET4_0410; nucleoside triphosphate diphosphatase: mazG (MTUNDRAET4_1127).
  Nicotinamide => Nicotinate. Nicotinamide + H2O <=> Nicotinate + Ammonia (R01268, EC 3.5.1.19). Catalysed by nicotinamidase/pyrazinamidase: MTUNDRAET4_2742.
  NAD+ => Nicotinamide D-ribonucleotide. NAD+ + H2O <=> AMP + Nicotinamide D-ribonucleotide (R00103, EC 3.6.1.22, 3.6.1.9). Catalysed by NAD+ diphosphatase: MTUNDRAET4_0410; nucleoside triphosphate diphosphatase: mazG.
  Nicotinamide D-ribonucleotide <=> NAD+. ATP + Nicotinamide D-ribonucleotide <=> Diphosphate + NAD+ (R00137, EC 2.7.7.18). Catalysed by nicotinate-nucleotide adenylyltransferase: nadD.
  NAD+ => NADP+. ATP + NAD+ <=> ADP + NADP+ (R00104, EC 2.7.1.23). Catalysed by NAD+ kinase: nadK (MTUNDRAET4_2409).
  NAD+ => Nicotinamide. NAD+ + Histone N6-acetyl-L-lysine + H2O <=> Nicotinamide + Histone-L-lysine + O-Acetyl-ADP-ribose + H+ (R10633, EC 2.3.1.286). Catalysed by NAD-dependent protein deacetylase/lipoamidase: cobB (MTUNDRAET4_1142).
  NAD+ => Nicotinamide. NAD+ + Protein N6-acetyl-L-lysine + H2O <=> Nicotinamide + Protein lysine + O-Acetyl-ADP-ribose + H+ (R10634, EC 2.3.1.286). Catalysed by NAD-dependent protein deacetylase/lipoamidase: cobB.
  NAD+ <=> NADP+. NADPH + NAD+ + H+ <=> NADP+ + NADH + H+ (R13176, EC 7.1.1.1). Catalysed by proton-translocating NAD(P)+ transhydrogenase subunit alpha: pntA (MTUNDRAET4_2088), pntAB (MTUNDRAET4_2089); proton-translocating NAD(P)+ transhydrogenase subunit beta: pntB (MTUNDRAET4_2090).
  Nicotinamide D-ribonucleotide => Nicotinate D-ribonucleotide. Nicotinamide D-ribonucleotide + H2O <=> Nicotinate D-ribonucleotide + Ammonia (R02322, EC 3.5.1.42). Catalysed by nicotinamide-nucleotide amidase: MTUNDRAET4_1115.
  Nicotinamide D-ribonucleotide => Nicotinamide-beta-riboside. Nicotinamide D-ribonucleotide + H2O <=> Nicotinamide-beta-riboside + Orthophosphate (R02323, EC 3.1.3.5). Catalysed by 5'/3'-nucleotidase: surE.

The pathway described above: Nicotinate and nicotinamide metabolism - Methylocella tundrae
KEGG pathway mtun00760
Class: Metabolism > Metabolism of cofactors and vitamins

Modules complete in this genome
  NAD biosynthesis, aspartate => quinolinate => NAD (M00115)
